Pathway: Glycerophospholipid metabolism - Mycobacterium sp. MCS
KEGG pathway mmc00564
Organism: Mycobacterium sp. MCS (Prokaryotes > Bacteria > Actinomycetota > Mycobacterium)
Genes are placed on KEGG's reference pathway by orthology. The organism may not use every step.
Class: Metabolism > Lipid metabolism

## Phosphatidylethanolamine (PE) biosynthesis, PA => PS => PE (module M00093, complete in this genome)
(1) Phosphatidate => CDP-diacylglycerol. CTP + Phosphatidate <=> Diphosphate + CDP-diacylglycerol (R01799, EC 2.7.7.41). Catalysed by phosphatidate cytidylyltransferase: Mmcs_2005.
(2) CDP-diacylglycerol => Phosphatidylserine. CDP-diacylglycerol + L-Serine <=> CMP + Phosphatidylserine (R01800, EC 2.7.8.8). Catalysed by CDP-diacylglycerol---serine O-phosphatidyltransferase: Mmcs_0593.
(3) Phosphatidylserine => Phosphatidylethanolamine. Phosphatidylserine <=> Phosphatidylethanolamine + CO2 (R02055, EC 4.1.1.65). Catalysed by phosphatidylserine decarboxylase: Mmcs_0594.

## Further reactions
- 1,2-Diacyl-sn-glycerol => Phosphatidate. ATP + 1,2-Diacyl-sn-glycerol <=> ADP + Phosphatidate (R02240, EC 2.7.1.107). Catalysed by diacylglycerol kinase (ATP): Mmcs_3375.
- sn-Glycero-3-phosphocholine => sn-Glycerol 3-phosphate + Choline. sn-Glycero-3-phosphocholine + H2O <=> Choline + sn-Glycerol 3-phosphate (R01030, EC 3.1.4.46). Catalysed by glycerophosphoryl diester phosphodiesterase: Mmcs_4734, Mmcs_5040.
- sn-Glycerol 3-phosphate <=> Glycerone phosphate. sn-Glycerol 3-phosphate + NAD+ <=> Glycerone phosphate + NADH + H+ (R00842, EC 1.1.1.94). Catalysed by glycerol-3-phosphate dehydrogenase (NAD(P)+): Mmcs_0774, Mmcs_1927.
- 1-Acyl-sn-glycerol 3-phosphate => Phosphatidate. Phosphatidate + CoA <=> 1-Acyl-sn-glycerol 3-phosphate + Acyl-CoA (R02241, EC 2.3.1.51). Catalysed by 1-acyl-sn-glycerol-3-phosphate acyltransferase: Mmcs_3277.
- sn-Glycerol 3-phosphate <=> Glycerone phosphate. sn-Glycerol 3-phosphate + NADP+ <=> Glycerone phosphate + NADPH + H+ (R00844, EC 1.1.1.94). Catalysed by glycerol-3-phosphate dehydrogenase (NAD(P)+): Mmcs_0774, Mmcs_1927.
- sn-Glycerol 3-phosphate <=> Glycerone phosphate. sn-Glycerol 3-phosphate + FAD <=> Glycerone phosphate + FADH2 (R00848, EC 1.1.5.3). Catalysed by glycerol-3-phosphate dehydrogenase: Mmcs_1250, Mmcs_3372, Mmcs_3534.
- sn-Glycerol 3-phosphate => 1-Acyl-sn-glycerol 3-phosphate. sn-Glycerol 3-phosphate + Acyl-CoA <=> 1-Acyl-sn-glycerol 3-phosphate + CoA (R00851, EC 2.3.1.15). Catalysed by glycerol-3-phosphate O-acyltransferase: Mmcs_3618.
- sn-Glycero-3-phosphoethanolamine => Ethanolamine + sn-Glycerol 3-phosphate. sn-Glycero-3-phosphoethanolamine + H2O <=> Ethanolamine + sn-Glycerol 3-phosphate (R01470, EC 3.1.4.46). Catalysed by glycerophosphoryl diester phosphodiesterase: Mmcs_4734, Mmcs_5040.
- CDP-diacylglycerol => Phosphatidylglycerophosphate. CDP-diacylglycerol + sn-Glycerol 3-phosphate <=> CMP + Phosphatidylglycerophosphate (R01801, EC 2.7.8.5). Catalysed by CDP-diacylglycerol---glycerol-3-phosphate 3-phosphatidyltransferase: Mmcs_2123.
- CDP-diacylglycerol + Phosphatidylglycerol => Cardiolipin. Phosphatidylglycerol + CDP-diacylglycerol <=> Cardiolipin + CMP (R02030, EC 2.7.8.41). Catalysed by cardiolipin synthase (CMP-forming): Mmcs_2849.

## Compounds on the reference map, across all species
Acyl-CoA; L-Serine; Acetaldehyde; sn-Glycerol 3-phosphate; Glycerone phosphate; Choline; Phosphatidylcholine; Ethanolamine; CDP-diacylglycerol; CDP-choline; Phosphatidylglycerol; Ethanolamine phosphate; Phosphatidylethanolamine; Phosphatidate; CDP-glycerol; CDP-ethanolamine; Choline phosphate; sn-Glycerol 1-phosphate; 1,2-Diacyl-sn-glycerol; sn-Glycero-3-phosphocholine; 1-Acyl-sn-glycerol 3-phosphate; 1-Phosphatidyl-D-myo-inositol; N-Methylethanolamine phosphate; sn-Glycero-3-phosphoethanolamine; Phosphatidyl-N-methylethanolamine; Acetylcholine; Phosphatidylserine; Acylglycerone phosphate; 1-Acylglycerophosphoinositol; L-Serine-phosphoethanolamine; Phosphatidylglycerophosphate; 2-Acyl-sn-glycerol 3-phosphate; 1-Acyl-sn-glycero-3-phosphocholine; 2-Acyl-sn-glycero-3-phosphocholine; Phosphatidyl-N-dimethylethanolamine; 1-Acyl-sn-glycero-3-phosphoethanolamine; 3-(O-Geranylgeranyl)-sn-glycerol 1-phosphate; 2,3-Bis-(O-geranylgeranyl)-sn-glycerol 1-phosphate; 2-Acyl-sn-glycero-3-phosphoethanolamine; 2-Acyl-sn-glycero-3-phosphoserine; Aminoacyl-phosphatidylglycerol; Cardiolipin; Triethanolamine; Diethanolamine; Phosphodimethylethanolamine; CDP-2,3-bis-(O-geranylgeranyl)-sn-glycerol; 1-Acyl-sn-glycero-3-phosphoserine; 1-Acyl-sn-glycero-3-phosphoglycerol; Monolysocardiolipin; Diacylglycerylhomoserine; Diacylglyceryl-N,N,N-trimethylhomoserine; 2,3-Bis-(O-geranylgeranyl)-sn-glycero-1-phospho-L-serine; 2,3-Bis-(O-phytanyl)-sn-glycerol 1-phosphate; Heptaprenylglyceryl phosphate; Heptaprenylglycerol; Diacetylheptaprenylglycerol

## Modules complete in this genome
- Phosphatidylethanolamine (PE) biosynthesis, PA => PS => PE (M00093)

## Related pathways
- Glycolysis / Gluconeogenesis; Glycine, serine and threonine metabolism; Glycerolipid metabolism; Inositol phosphate metabolism; Pyruvate metabolism
